MapMan bin: Protein modification > phosphorylation > TKL protein kinase superfamily > MLK protein kinase families > protein kinase (MLK-I)
Species: Coffea canephora
Database: MapMan bin assignment (PLAZA 5.0)
Identifier: 18.4.1.31.1
Parent bin: Protein modification > phosphorylation > TKL protein kinase superfamily > MLK protein kinase families

Genes assigned to this bin (2):
- Cc02_g38990
- Cc08_g15730
